Pyruvate metabolism in Actinomyces bowdenii OH5050
Subsystem of AGORA2 Actinomyces bowdenii OH5050, a genome-scale metabolic model of Actinomyces bowdenii OH5050, version 2.01. It holds 13 reactions and 16 genes.

1. 2-Oxogluterate synthase, EC 1.2.4.2, 1.8.1.4, 2.3.1.61
   CO2 + NADH + Succinyl-CoA → 2-Oxoglutarate + CoA + NAD+  (cytosol)
   Genes: Actinomyces_bowdenii_OH5050__.RAST.CDS.582

2. alcohol dehydrogenase (glycerol), EC 1.1.1.1
   D-Glyceraldehyde + H+ + NADH ⇌ Glycerol + NAD+  (cytosol)
   Genes: Actinomyces_bowdenii_OH5050__.RAST.CDS.132 or Actinomyces_bowdenii_OH5050__.RAST.CDS.827

3. Dihydroxyacetone phosphotransferase, EC 2.7.1.121
   glycerone + Phosphoenolpyruvate → Dihydroxyacetone phosphate + Pyruvate  (cytosol)
   Genes: Actinomyces_bowdenii_OH5050__.RAST.CDS.299 or Actinomyces_bowdenii_OH5050__.RAST.CDS.300

4. pyruvate formate lyase, EC 2.3.1.54
   CoA + Pyruvate → Acetyl-CoA + Formate  (cytosol)
   Genes: (Actinomyces_bowdenii_OH5050__.RAST.CDS.1698 or Actinomyces_bowdenii_OH5050__.RAST.CDS.1699) or Actinomyces_bowdenii_OH5050__.RAST.CDS.1697

5. Acetyl-CoA:carbon-dioxide ligase (ADP-forming), EC 6.4.1.2
   Acetyl-CoA + Carboxybiotin-carboxyl-carrier protein → Holocarboxylase (biotin covalent bound to Lys residue of apoC) + Malonyl-CoA  (cytosol)
   Genes: Actinomyces_bowdenii_OH5050__.RAST.CDS.1148 and Actinomyces_bowdenii_OH5050__.RAST.CDS.1148

6. phosphotransacetylase, EC 2.3.1.8
   Acetyl-CoA + phosphate ⇌ Acetyl phosphate + CoA  (cytosol)
   Genes: Actinomyces_bowdenii_OH5050__.RAST.CDS.157

7. acetate kinase, EC 2.7.2.1
   Acetate + ATP ⇌ Acetyl phosphate + ADP  (cytosol)
   Genes: Actinomyces_bowdenii_OH5050__.RAST.CDS.158

8. acylphosphatase (2), EC 3.6.1.7
   Acetyl phosphate + H2O → Acetate + H+ + phosphate  (cytosol)
   Genes: Actinomyces_bowdenii_OH5050__.RAST.CDS.84

9. Hydroxyacylglutathione Hydrolase, EC 3.1.2.6
   H2O + (R)-S-lactoylglutathionate(1-) → Reduced glutathione + H+ + D-lactate  (cytosol)
   Genes: Actinomyces_bowdenii_OH5050__.RAST.CDS.830

10. L-Lactate dehydrogenase, irreversible
   2 Ferricytochrome c + L-lactate → 2 Ferrocytochrome C + 2 H+ + Pyruvate  (cytosol)
   Genes: Actinomyces_bowdenii_OH5050__.RAST.CDS.2135 or Actinomyces_bowdenii_OH5050__.RAST.CDS.341

11. L-Lactate dehydrogenase (ubiquinone), EC 1.1.2.3
   L-lactate + Ubiquinone-8 → Pyruvate + Ubiquinol-8  (cytosol)
   Genes: Actinomyces_bowdenii_OH5050__.RAST.CDS.341 or Actinomyces_bowdenii_OH5050__.RAST.CDS.2135

12. L-Lactate dehydrogenase (menaquinone), EC 1.1.2.3
   L-lactate + Menaquinone 8 → Menaquinol 8 + Pyruvate  (cytosol)
   Genes: Actinomyces_bowdenii_OH5050__.RAST.CDS.2135 or Actinomyces_bowdenii_OH5050__.RAST.CDS.341

13. Malic Enzyme (NADP), EC 1.1.1.40
   L-malate + NADP+ → CO2 + NADPH + Pyruvate  (cytosol)
   Genes: Actinomyces_bowdenii_OH5050__.RAST.CDS.2